Histidine biosynthesis in Dokdonia 4H-3-7-5

Genome GCF_000212355.1 (Bacteroidota); 10 of 11 orthologous groups present.

- PrsA, Phosphoribosylpyrophosphate synthetase (COG0462; EC 2.7.6.1): KRODI_RS04985 (WP_013750490.1, 313 aa)
  D-ribose 5-phosphate + ATP = 5-phospho-alpha-D-ribose 1-diphosphate + AMP + H(+)
- HisG, ATP phosphoribosyltransferase (COG0040; EC 2.4.2.17): KRODI_RS12835 (WP_013752040.1, 286 aa)
  1-(5-phospho-beta-D-ribosyl)-ATP + diphosphate = 5-phospho-alpha-D-ribose 1-diphosphate + ATP
- HisI2, Phosphoribosyl-ATP pyrophosphohydrolase (COG0140; EC 3.6.1.31): KRODI_RS12400 (WP_013751955.1, 199 aa)
  1-(5-phospho-beta-D-ribosyl)-ATP + H2O = 1-(5-phospho-beta-D-ribosyl)-5'-AMP + diphosphate + H(+)
- HisI1, Phosphoribosyl-AMP cyclohydrolase (COG0139; EC 3.5.4.19): KRODI_RS12400 (WP_013751955.1, 199 aa)
  1-(5-phospho-beta-D-ribosyl)-5'-AMP + H2O = 1-(5-phospho-beta-D-ribosyl)-5-[(5-phospho-beta-D-ribosylamino)methylideneamino]imidazole-4-carboxamide
- HisA, Phosphoribosylformimino-5-aminoimidazole carboxamide ribonucleotide (ProFAR) isomerase (COG0106; EC 5.3.1.16): KRODI_RS12860 (WP_013752045.1, 243 aa)
  1-(5-phospho-beta-D-ribosyl)-5-[(5-phospho-beta-D-ribosylamino)methylideneamino]imidazole-4-carboxamide = 5-[(5-phospho-1-deoxy-D-ribulos-1-ylimino)methylamino]-1-(5-phospho-beta-D-ribosyl)imidazole-4-carboxamide
- HisF, Imidazole glycerol-phosphate, synthase subunit (COG0107; EC 4.3.2.10): KRODI_RS12395 (WP_013751954.1, 251 aa)
  5-[(5-phospho-1-deoxy-D-ribulos-1-ylimino)methylamino]-1-(5-phospho-beta-D-ribosyl)imidazole-4-carboxamide + L-glutamine = D-erythro-1-(imidazol-4-yl)glycerol 3-phosphate + 5-amino-1-(5-phospho-beta-D-ribosyl)imidazole-4-carboxamide + L-glutamate + H(+)
- HisH, Imidazole glycerol-phosphate synthase, glutamine amidotransferase subunit (COG0118; EC 4.3.2.10): KRODI_RS12855 (WP_013752044.1, 193 aa)
  5-[(5-phospho-1-deoxy-D-ribulos-1-ylimino)methylamino]-1-(5-phospho-beta-D-ribosyl)imidazole-4-carboxamide + L-glutamine = D-erythro-1-(imidazol-4-yl)glycerol 3-phosphate + 5-amino-1-(5-phospho-beta-D-ribosyl)imidazole-4-carboxamide + L-glutamate + H(+)
- HisB2, Imidazole glycerol-phosphate dehydratase (COG0131; EC 4.2.1.19): KRODI_RS12850 (WP_013752043.1, 378 aa)
  D-erythro-1-(imidazol-4-yl)glycerol 3-phosphate = 3-(imidazol-4-yl)-2-oxopropyl phosphate + H2O
- HisB1/GmhB, Histidinol phosphatase, HAD superfamily (COG0241; EC 3.1.3.15): KRODI_RS12850 (WP_013752043.1, 378 aa)
  L-histidinol phosphate + H2O = L-histidinol + phosphate
- HisD, Histidinol dehydrogenase (COG0141; EC 1.1.1.23): KRODI_RS12840 (WP_013752041.1, 427 aa)
  L-histidinol + 2 NAD(+) + H2O = L-histidine + 2 NADH + 3 H(+)
Not found in this genome: HIS2 (COG1387)
